One subsystem of EMBL GEMs Streptococcus pantholopis TA 26, a genome-scale metabolic model of Streptococcus pantholopis TA 26: 3 reactions and 3 genes.
The model file names no subsystems; reactions are grouped by the subsystem or pathway that their identifiers have in BiGG, VMH, KEGG or MetaCyc, so a group may be only a fragment of its pathway.

reaction | equation | compartment | EC | gene rule | PMID
Glutamine synthetase | ATP + L-Glutamate + Ammonium => ADP + L-Glutamine + H+ + Phosphate | cytosol | 6.3.1.2 | WP_067064290.1 | -
Glutamate Decarboxylase | L-Glutamate + H+ => 4-Aminobutanoate + CO2 | cytosol | 4.1.1.15 | WP_067060278.1 | -
Glutamate dehydrogenase (NADP) | L-Glutamate + H2O + NADP+ <=> 2-Oxoglutarate + H+ + NADPH + Ammonium | cytosol | 1.4.1.4 | WP_067061454.1 | -

Genes: WP_067064290.1, WP_067060278.1, WP_067061454.1

Subsystem: Glutamate metabolism